# Redox homeostasis > thiol-based redox regulation > methionine sulfoxide reductase activities > methionine R-enantiomer sulfoxide reductase (MsrB)

Organism: Brassica rapa
Source: MapMan bin assignment (PLAZA 5.0)

Genes assigned to this bin (6):
- BraA03t14372Z
- BraA09t38175Z
- BraA03t12205Z
- BraSC324t45964Z
- BraA08t33524Z
- BraA01t01260Z

Identifier: 10.4.4.2
Parent bin: Redox homeostasis > thiol-based redox regulation > methionine sulfoxide reductase activities
